salidroside biosynthesis

Organism: Oryza sativa japonica
Source: OryzaCyc PMN 17 (computationally predicted pathway/genome database)

Steps:
1. L-tyrosine + H+ => tyramine + CO2 (EC 4.1.1.28, 4.1.1.25; TYROSINE-DECARBOXYLASE-RXN)
   enzyme: aromatic-L-amino-acid decarboxylase, encoded by Os10g0380800, Os05g0510600, Os01g0770200, Os07g0437500, Os10g0400500
2. tyramine + dioxygen + H2O => (4-hydroxyphenyl)acetaldehyde + ammonium + hydrogen peroxide (EC 1.4.3.4; RXN-5821)
   no enzyme is linked to this step in the database
3. H+ + (4-hydroxyphenyl)acetaldehyde + NADH => 4-tyrosol + NAD+ (EC 1.1.1.1; RXN3O-4113)
   no enzyme is linked to this step in the database
4. 4-tyrosol + UDP-α-D-glucose => salidroside + UDP + H+ (EC 2.4.1; RXN-12370)
   enzyme: enzyme, encoded by Os03g0745100, Os03g0808200

Genes (7): Os10g0380800, Os05g0510600, Os01g0770200, Os07g0437500, Os10g0400500, Os03g0745100, Os03g0808200

Identifier: PWY-6802
Pathway class: Secondary Metabolite Biosynthesis
References: PMID 17329834, 21497865, 17333022, 21538102, 15227984

Summary:
Supporting evidence for this pathway in Oryza sativa Japonica Group: Enzyme(s) that catalyzes one or more of the key reactions in this pathway were predicted in Oryza sativa Japonica Group. Summary from MetaCyc: Salidroside is an important pharmaceutical compound isolated from Rhodiola species. These species are mainly found in alpine regions of Asia and Scandinavia. It is an adaptogen with medicinal properties such as anti-fatigue, anti-senescence and anti-radiation effects. Natural habitats are limiting for its continuous supply and the cultivation of this plant requires 4-5 years, therefore, alternate ways to produce salidroside have been explored using in vitro studies. Salidroside is a phenylethanoid glycoside and is derived from phenylalanine or L-tyrosine. Over expression of PAL gene did not increase salidroside production as shown in this study [PMID 18426479]. salidroside production, using Rhodiola sachalinensis hairy roots induced by Agrobacterium rhizogenes gave promising yields. The optimal concentration of the precursors; 4-tyrosol, phenylalanine and L-tyrosine along with elicitor concentration was established in this study [PMID 17329834]. Salidroside is mainly found in the roots. The glycosylation of 4-tyrosol is the final step of the biosynthesis of salidroside, the glycosyltransferases responsible for salidroside biosynthesis have been isolated [PMID 21497865] and [PMID 17333022]. The biosynthesis of 4-tyrosol was worked out latter; its precursor was thought to be tyramine, which is synthesized from L-tyrosine. The isolation and over expression of a tyrosine decarboxylase resulted in the increase in 4-tyrosol and salidroside production, indicating its role in the biosynthesis of salidroside [PMID 21538102]. Further, in this study [PMID 15227984] it has been shown that red light promotes salidroside production but decreases the plant biomass.
